GMP biosynthesis in Rosistilla carotiformis

Class: Purine metabolism. Proteins placed by automatic annotation (unreviewed entries).

Sub-pathway: GMP from XMP (L-Gln route)
Step 1 of 1: GMP synthase (glutamine-hydrolyzing) (EC 6.3.5.2). Genes: guaA (Poly24_26040, A0A518JTL4)
  XMP + L-glutamine + ATP + H2O = GMP + L-glutamate + AMP + diphosphate + 2 H(+) [RHEA:11680]
